Phenazine biosynthesis - Streptomyces xiamenensis
KEGG pathway sxi00405
Organism: Streptomyces xiamenensis (Prokaryotes > Bacteria > Actinomycetota > Streptomyces)
Projected from a reference pathway through KEGG orthologs, so not all of it need apply to this organism.
Class: Metabolism > Biosynthesis of other secondary metabolites

[Reactions]
Chorismate => 2-Amino-2-deoxyisochorismate. 2-Amino-2-deoxyisochorismate + L-Glutamate <=> Chorismate + L-Glutamine (R08956, EC 2.6.1.86). Catalysed by 2-amino-4-deoxychorismate synthase: SXIM_10580.
5-Methylphenazine-1-carboxylate => Pyocyanine. 5-Methylphenazine-1-carboxylate + NADH + Oxygen <=> Pyocyanine + NAD+ + CO2 + H2O (R11346, EC 1.14.13.218). Catalysed by 5-methylphenazine-1-carboxylate 1-monooxygenase: SXIM_24770, SXIM_24700.
Chorismate => Anthranilate. Chorismate + L-Glutamine <=> Anthranilate + Pyruvate + L-Glutamate (R00986, EC 4.1.3.27). Catalysed by anthranilate synthase component I: SXIM_09680, SXIM_24640; anthranilate synthase component II: SXIM_24650.
Phenazine-1-carboxylate => 1-Hydroxyphenazine. Phenazine-1-carboxylate + NADH + Oxygen + H+ <=> 1-Hydroxyphenazine + NAD+ + CO2 + H2O (R11578, EC 1.14.13.218). Catalysed by 5-methylphenazine-1-carboxylate 1-monooxygenase: SXIM_24770, SXIM_24700.
